Organism: Phyllostachys edulis
Source: MapMan bin assignment (PLAZA 5.0)

Acyl CoA oxidase (7):
PH02Gene15871, PH02Gene24578, PH02Gene24580, PH02Gene27283, PH02Gene34202, PH02Gene39866, PH02Gene40931

Multifunctional enzyme (5):
PH02Gene25304 PH02Gene21072 PH02Gene34342 PH02Gene50127 PH02Gene29111

3-ketoacyl-CoA thiolase (6):
PH02Gene44807, PH02Gene18274, PH02Gene42107, PH02Gene09075, PH02Gene05899, PH02Gene10951

MapMan bin: Lipid metabolism > lipid degradation > fatty acid degradation > core beta-oxidation
Identifier: 5.7.3.2
Parent bin: Lipid metabolism > lipid degradation > fatty acid degradation
Child terms with annotated genes: Lipid metabolism > lipid degradation > fatty acid degradation > core beta-oxidation > acyl CoA oxidase (ACX) (7); Lipid metabolism > lipid degradation > fatty acid degradation > core beta-oxidation > multifunctional enzyme (MFP) (5); Lipid metabolism > lipid degradation > fatty acid degradation > core beta-oxidation > 3-ketoacyl-CoA thiolase (KAT) (6)
